MapMan bin: Amino acid metabolism > degradation > arginine > urease accessory protein activities > urease accessory protein (ureG)
Species: Physcomitrium patens
Database: MapMan bin assignment (PLAZA 5.0)
Identifier: 4.2.1.3.3
Parent bin: Amino acid metabolism > degradation > arginine > urease accessory protein activities

Genes assigned to this bin (1):
- LOC112276747 (urease accessory protein G)
